Organism: Xylanibacillus composti. Proteins placed by automatic annotation (unreviewed entries).

Member: ribonucleoside-diphosphate reductase (EC 1.17.4.1). Genes: XYCOK13_15970 (A0A8J4H0Q1), XYCOK13_15980 (A0A8J4H0S1)
  a 2'-deoxyribonucleoside 5'-diphosphate + [thioredoxin]-disulfide + H2O = a ribonucleoside 5'-diphosphate + [thioredoxin]-dithiol [RHEA:23252]

Pathway: DNA replication (genetic information processing) in Xylanibacillus composti.
